Organism: Asparagus officinalis
Source: MapMan bin assignment (PLAZA 5.0)

Genes assigned to this bin (2):
- evm.TU.AsparagusV1_03.115.V1.1
- evm.TU.AsparagusV1_08.2405.V1.1

MapMan bin: Vesicle trafficking > endocytic trafficking > Retromer-mediated protein recycling > Retromer complex > component VPS29
Identifier: 22.4.2.1.2
Parent bin: Vesicle trafficking > endocytic trafficking > Retromer-mediated protein recycling > Retromer complex
